L-tryptophan biosynthesis in Ruminiclostridium papyrosolvens DSM 2782

Class: Amino-acid biosynthesis. Proteins placed by automatic annotation (unreviewed entries).

Sub-pathway: L-tryptophan from chorismate
Step 1 of 5: anthranilate synthase (EC 4.1.3.27). Genes: trpE (Cpap_2488, F1TBD2)
  chorismate + L-glutamine = anthranilate + pyruvate + L-glutamate + H(+) [RHEA:21732]
Step 2 of 5: anthranilate phosphoribosyltransferase (EC 2.4.2.18). Genes: trpD (Cpap_2486, F1TBD0)
  N-(5-phospho-beta-D-ribosyl)anthranilate + diphosphate = 5-phospho-alpha-D-ribose 1-diphosphate + anthranilate [RHEA:11768]
Step 3 of 5: phosphoribosylanthranilate isomerase (EC 5.3.1.24). Genes: trpF (Cpap_2484, F1TBC8)
  N-(5-phospho-beta-D-ribosyl)anthranilate = 1-(2-carboxyphenylamino)-1-deoxy-D-ribulose 5-phosphate [RHEA:21540]
Step 4 of 5: indole-3-glycerol-phosphate synthase (EC 4.1.1.48). Genes: trpC (Cpap_2485, F1TBC9)
  1-(2-carboxyphenylamino)-1-deoxy-D-ribulose 5-phosphate + H(+) = (1S,2R)-1-C-(indol-3-yl)glycerol 3-phosphate + CO2 + H2O [RHEA:23476]
Step 5 of 5: tryptophan synthase (EC 4.2.1.20). Genes: Cpap_3789 (F1T7A9), trpA (Cpap_2482, F1TBC6), trpB (Cpap_2483, F1TBC7), trpB (Cpap_0773, F1TGF5), Cpap_0480 (F1THI3)
  (1S,2R)-1-C-(indol-3-yl)glycerol 3-phosphate + L-serine = D-glyceraldehyde 3-phosphate + L-tryptophan + H2O [RHEA:10532]
